Protein lipoylation via endogenous pathway in Rhizobium rhizogenes K84

Class: Protein modification. Proteins placed by automatic annotation (unreviewed entries).

Sub-pathway: protein N(6)-(lipoyl)lysine from octanoyl-[acyl-carrier-protein]
Step 1 of 2: lipoyl(octanoyl) transferase (EC 2.3.1.181). Genes: lipB (Arad_2505, B9JFJ0)
  octanoyl-[ACP] + L-lysyl-[protein] = N(6)-octanoyl-L-lysyl-[protein] + holo-[ACP] + H(+) [RHEA:17665]
